EMBL GEMs Agarivorans gilvus WH0801: Murein Recycling
Organism: Agarivorans gilvus WH0801
29 reactions and 24 genes.
The model file names no subsystems; reactions are grouped by the subsystem or pathway that their identifiers have in BiGG, VMH, KEGG or MetaCyc, so a group may be only a fragment of its pathway.

1. L-alanyl-gamma-L-glutamate peptidase, EC 3.4.13.18
   L-alanine-L-glutamate + H2O -> L-Alanine + L-Glutamate  (cytosol)
   Genes: WP_055732312.1

2. Murein D,D-endopeptidase (murein5px4p) (periplasm)
   H2O + Two disacharide linked murein units, pentapeptide crosslinked tetrapeptide (A2pm->D-ala) (middle of chain) -> Two linked disacharide pentapeptide and tetrapeptide murein units (uncrosslinked, middle of chain)  (periplasm)
   Genes: WP_055731468.1

3. Murein D,D-endopeptidase (murein4px4px4p) (periplasm)
   H2O + Three disacharide linked murein units (tetrapeptide crosslinked tetrapeptide (A2pm->D-ala) & tetrapeptide corsslinked tetrapeptide (A2pm->D-ala)) (middle of chain) -> Three disacharide linked murein units (tetrapeptide crosslinked tetrapeptide (A2pm->D-ala), one uncrosslinked tetrapaptide) (middle of chain)  (periplasm)
   Genes: WP_055731468.1

4. Murein lytic transglycosylase (murein4px4p4p) (periplasm)
   Three disacharide linked murein units (tetrapeptide crosslinked tetrapeptide (A2pm->D-ala), one uncrosslinked tetrapaptide) (middle of chain) -> N-Acetyl-D-glucosamine(anhydrous)N-Acetylmuramyl-tetrapeptide + Two disacharide linked murein units, tetrapeptide corsslinked tetrapeptide (A2pm->D-ala) (middle of chain)  (periplasm)
   Genes: WP_055731735.1 or WP_055732296.1 or WP_055734674.1 or WP_083481511.1

5. N-Acetyl-D-glucosamine(anhydrous)N-Acetylmuramyl-tetrapeptide amidase (periplasm)
   N-Acetyl-D-glucosamine(anhydrous)N-Acetylmuramyl-tetrapeptide + H2O -> L-alanine-D-glutamate-meso-2,6-diaminoheptanedioate-D-alanine + N-Acetyl-D-glucosamine(anhydrous)N-Acetylmuramic acid  (periplasm)
   Genes: WP_055734016.1

6. Tetrapeptide (LalaDgluMdapDala) transport via ABC system (periplasm)
   ATP [cytosol] + H2O [cytosol] + L-alanine-D-glutamate-meso-2,6-diaminoheptanedioate-D-alanine [periplasm] -> L-alanine-D-glutamate-meso-2,6-diaminoheptanedioate-D-alanine [cytosol] + ADP [cytosol] + H+ [cytosol] + Phosphate [cytosol]
   Genes: WP_055734763.1 and WP_055734764.1 and WP_055734765.1 and WP_055734766.1 and WP_055734767.1

7. UDP-N-acetylmuramate:L-alanyl-gamma-D-glutamyl-meso-diaminopimelate-D-alanine ligase
   L-alanine-D-glutamate-meso-2,6-diaminoheptanedioate-D-alanine + ATP + UDP-N-acetylmuramate -> ADP + H+ + Phosphate + UDP-N-acetylmuramoyl-L-alanyl-D-gamma-glutamyl-meso-2,6-diaminopimelate-D-alanine  (cytosol)
   Genes: WP_055734103.1

8. UDP-N-acetylmuramoyl-L-alanyl-D-gamma-glutamyl-meso-2,6-diaminopimelate-D-alanine L,D-carboxypeptidase
   H2O + UDP-N-acetylmuramoyl-L-alanyl-D-gamma-glutamyl-meso-2,6-diaminopimelate-D-alanine -> D-Alanine + UDP-N-acetylmuramoyl-L-alanyl-D-gamma-glutamyl-meso-2,6-diaminopimelate  (cytosol)

9. GlcNAc-anhMurNAc transport in via proton symport (periplasm)
   N-Acetyl-D-glucosamine(anhydrous)N-Acetylmuramic acid [periplasm] + H+ [periplasm] -> N-Acetyl-D-glucosamine(anhydrous)N-Acetylmuramic acid [cytosol] + H+ [cytosol]
   Genes: WP_055732526.1

10. N-Acetyl-D-glucosamine(anhydrous)N-Acetylmuramyl beta -1,4-N-acetylglucosaminidase
   N-Acetyl-D-glucosamine(anhydrous)N-Acetylmuramic acid + H2O -> N-Acetyl-D-glucosamine + 1,6-anhydrous-N-Acetylmuramate  (cytosol)
   Genes: WP_055731978.1 or WP_055732531.1

11. N-acetylglucosamine kinase, EC 2.7.1.59
   N-Acetyl-D-glucosamine + ATP -> N-Acetyl-D-glucosamine 6-phosphate + ADP + H+  (cytosol)

12. 1,6-anhydrous-N-Acetylmuramate kinase
   1,6-anhydrous-N-Acetylmuramate + ATP + H2O -> N-acetylmuramate 6-phosphate + ADP + H+  (cytosol)
   Genes: WP_055734127.1

13. GlcNAc-anhMurNAc tetrapeptide transport in via proton symport (periplasm)
   N-Acetyl-D-glucosamine(anhydrous)N-Acetylmuramyl-tetrapeptide [periplasm] + H+ [periplasm] -> N-Acetyl-D-glucosamine(anhydrous)N-Acetylmuramyl-tetrapeptide [cytosol] + H+ [cytosol]
   Genes: WP_055732526.1

14. N-Acetyl-D-glucosamine(anhydrous)N-Acetylmuramyl-tetrapeptide amidase
   N-Acetyl-D-glucosamine(anhydrous)N-Acetylmuramyl-tetrapeptide + H2O -> L-alanine-D-glutamate-meso-2,6-diaminoheptanedioate-D-alanine + N-Acetyl-D-glucosamine(anhydrous)N-Acetylmuramic acid  (cytosol)
   Genes: WP_083481554.1

15. N-Acetyl-D-glucosamine(anhydrous)N-Acetylmuramyl-tetrapeptide beta -1,4-N-acetylglucosaminidase
   N-Acetyl-D-glucosamine(anhydrous)N-Acetylmuramyl-tetrapeptide + H2O -> N-Acetyl-D-glucosamine + 1,6-anhydrous-N-Acetylmuramyl-tetrapeptide  (cytosol)
   Genes: WP_055731978.1 or WP_055732531.1

16. Anhydrous-N-Acetylmuramyl-tetrapeptide amidase
   1,6-anhydrous-N-Acetylmuramyl-tetrapeptide + H2O -> L-alanine-D-glutamate-meso-2,6-diaminoheptanedioate-D-alanine + 1,6-anhydrous-N-Acetylmuramate  (cytosol)
   Genes: WP_083481554.1

17. Murein D,D-endopeptidase (murein4px4p) (periplasm)
   H2O + Two disacharide linked murein units, tetrapeptide corsslinked tetrapeptide (A2pm->D-ala) (middle of chain) -> Two linked disacharide tetrapeptide murein units (uncrosslinked, middle of chain)  (periplasm)
   Genes: WP_055731468.1

18. Murein lytic transglycosylase (murein4p4p) (periplasm)
   Two linked disacharide tetrapeptide murein units (uncrosslinked, middle of chain) -> 2 N-Acetyl-D-glucosamine(anhydrous)N-Acetylmuramyl-tetrapeptide  (periplasm)
   Genes: WP_055731735.1 or WP_055732296.1 or WP_055734674.1 or WP_083481511.1

19. Murein L,D-endopeptidase (murein3px3p) (periplasm)
   H2O + Two disacharide linked murein units, tripeptide crosslinked tripeptide (A2pm->A2pm) (middle of chain) -> Two linked disacharide tripeptide murein units (uncrosslinked, middle of chain)  (periplasm)
   Genes: WP_055731774.1 or WP_055734690.1 or WP_083481555.1 or WP_083481567.1 or WP_083481742.1

20. Murein lytic transglycosylase (murein3p3p) (periplasm)
   Two linked disacharide tripeptide murein units (uncrosslinked, middle of chain) -> 2 N-Acetyl-D-glucosamine(anhydrous)N-Acetylmuramyl-tripeptide  (periplasm)
   Genes: WP_055731735.1 or WP_055732296.1 or WP_055734674.1 or WP_083481511.1

21. N-Acetyl-D-glucosamine(anhydrous)N-Acetylmuramyl-tripeptide amidase (periplasm)
   N-Acetyl-D-glucosamine(anhydrous)N-Acetylmuramyl-tripeptide + H2O -> L-alanine-D-glutamate-meso-2,6-diaminoheptanedioate + N-Acetyl-D-glucosamine(anhydrous)N-Acetylmuramic acid  (periplasm)
   Genes: WP_055734016.1

22. Tripeptide (LalaDgluMdap) transport via ABC system (periplasm)
   ATP [cytosol] + H2O [cytosol] + L-alanine-D-glutamate-meso-2,6-diaminoheptanedioate [periplasm] -> L-alanine-D-glutamate-meso-2,6-diaminoheptanedioate [cytosol] + ADP [cytosol] + H+ [cytosol] + Phosphate [cytosol]
   Genes: WP_055734764.1 and WP_055734765.1 and WP_055734766.1 and WP_055734767.1 and WP_083481521.1

23. UDP-N-acetylmuramate:L-alanyl-gamma-D-glutamyl-meso-diaminopimelate ligase
   L-alanine-D-glutamate-meso-2,6-diaminoheptanedioate + ATP + UDP-N-acetylmuramate -> ADP + H+ + Phosphate + UDP-N-acetylmuramoyl-L-alanyl-D-gamma-glutamyl-meso-2,6-diaminopimelate  (cytosol)
   Genes: WP_055734103.1

24. GlcNAc-anhMurNAc tripeptide transport in via proton symport (periplasm)
   N-Acetyl-D-glucosamine(anhydrous)N-Acetylmuramyl-tripeptide [periplasm] + H+ [periplasm] -> N-Acetyl-D-glucosamine(anhydrous)N-Acetylmuramyl-tripeptide [cytosol] + H+ [cytosol]
   Genes: WP_055732526.1

25. N-Acetyl-D-glucosamine(anhydrous)N-Acetylmuramyl-tripeptide amidase
   N-Acetyl-D-glucosamine(anhydrous)N-Acetylmuramyl-tripeptide + H2O -> L-alanine-D-glutamate-meso-2,6-diaminoheptanedioate + N-Acetyl-D-glucosamine(anhydrous)N-Acetylmuramic acid  (cytosol)
   Genes: WP_083481554.1

26. N-Acetyl-D-glucosamine(anhydrous)N-Acetylmuramyl-tripeptide beta -1,4-N-acetylglucosaminidase
   N-Acetyl-D-glucosamine(anhydrous)N-Acetylmuramyl-tripeptide + H2O -> N-Acetyl-D-glucosamine + 1,6-anhydrous-N-Acetylmuramyl-tripeptide  (cytosol)
   Genes: WP_055731978.1 or WP_055732531.1

27. Anhydrous-N-Acetylmuramyl-tripeptide amidase
   1,6-anhydrous-N-Acetylmuramyl-tripeptide + H2O -> L-alanine-D-glutamate-meso-2,6-diaminoheptanedioate + 1,6-anhydrous-N-Acetylmuramate  (cytosol)
   Genes: WP_083481554.1

28. Murein L,D-endopeptidase (murein5px3p) (periplasm)
   H2O + Two disacharide linked murein units, pentapeptide corsslinked tripeptide (A2pm->A2pm) (middle of chain) -> Two linked disacharide pentapeptide and tripeptide murein units (uncrosslinked, middle of chain)  (periplasm)
   Genes: WP_055731774.1 or WP_055734690.1 or WP_083481555.1 or WP_083481567.1 or WP_083481742.1

29. Murein lytic transglycosylase (murein4p3p) (periplasm)
   Two linked disacharide tetrapeptide and tripeptide murein units (uncrosslinked, middle of chain) -> N-Acetyl-D-glucosamine(anhydrous)N-Acetylmuramyl-tripeptide + N-Acetyl-D-glucosamine(anhydrous)N-Acetylmuramyl-tetrapeptide  (periplasm)
   Genes: WP_055731735.1 or WP_055732296.1 or WP_055734674.1 or WP_083481511.1

Genes: WP_055734764.1, WP_055734765.1, WP_055734766.1, WP_055734767.1, WP_083481521.1, WP_055734763.1, WP_083481554.1, WP_055734016.1, WP_055731978.1, WP_055732531.1, WP_055732526.1, WP_055734127.1, WP_055732312.1, WP_055731468.1, WP_055731774.1, WP_055734690.1, WP_083481555.1, WP_083481567.1, WP_083481742.1, WP_055731735.1, WP_055732296.1, WP_055734674.1, WP_083481511.1, WP_055734103.1